# Terpenoid backbone biosynthesis - Clostridioides difficile 630
KEGG pathway pdc00900
Organism: Clostridioides difficile 630 (Prokaryotes > Bacteria > Clostridia > Clostridioides)
The steps and any description are KEGG's general ones. This genome's genes are matched to them by orthology.
Class: Metabolism > Metabolism of terpenoids and polyketides

[C5 isoprenoid biosynthesis, non-mevalonate pathway (module M00096, partly present)]
1. D-Glyceraldehyde 3-phosphate + Pyruvate <=> 1-Deoxy-D-xylulose 5-phosphate. Pyruvate + D-Glyceraldehyde 3-phosphate <=> 1-Deoxy-D-xylulose 5-phosphate + CO2 (R05636, EC 2.2.1.7). Catalysed by 1-deoxy-D-xylulose-5-phosphate synthase: dxs (CDIF630_01356).
2. 1-Deoxy-D-xylulose 5-phosphate => 2-C-Methyl-D-erythritol 4-phosphate. 2-C-Methyl-D-erythritol 4-phosphate + NADP+ <=> 1-Deoxy-D-xylulose 5-phosphate + NADPH + H+ (R05688, EC 1.1.1.267). Catalysed by 1-deoxy-D-xylulose-5-phosphate reductoisomerase: dxr (CDIF630_02361).
3. 2-C-Methyl-D-erythritol 4-phosphate => 4-(Cytidine 5'-diphospho)-2-C-methyl-D-erythritol. 2-C-Methyl-D-erythritol 4-phosphate + CTP <=> 4-(Cytidine 5'-diphospho)-2-C-methyl-D-erythritol + Diphosphate (R05633, EC 2.7.7.60). Catalysed by 2-C-methyl-D-erythritol 4-phosphate cytidylyltransferase: ispD (CDIF630_00109).
4. 4-(Cytidine 5'-diphospho)-2-C-methyl-D-erythritol => 2-Phospho-4-(cytidine 5'-diphospho)-2-C-methyl-D-erythritol. 4-(Cytidine 5'-diphospho)-2-C-methyl-D-erythritol + ATP <=> 2-Phospho-4-(cytidine 5'-diphospho)-2-C-methyl-D-erythritol + ADP (R05634, EC 2.7.1.148). Catalysed by 4-diphosphocytidyl-2-C-methyl-D-erythritol kinase: ispE (CDIF630_03886).
5. 2-Phospho-4-(cytidine 5'-diphospho)-2-C-methyl-D-erythritol => 2-C-Methyl-D-erythritol 2,4-cyclodiphosphate. 2-Phospho-4-(cytidine 5'-diphospho)-2-C-methyl-D-erythritol <=> 2-C-Methyl-D-erythritol 2,4-cyclodiphosphate + CMP (R05637, EC 4.6.1.12). Catalysed by 2-C-methyl-D-erythritol 2,4-cyclodiphosphate synthase: ispF (CDIF630_00110).
6. 2-C-Methyl-D-erythritol 2,4-cyclodiphosphate => 1-Hydroxy-2-methyl-2-butenyl 4-diphosphate. 2-C-Methyl-D-erythritol 2,4-cyclodiphosphate + 2 Reduced ferredoxin <=> 1-Hydroxy-2-methyl-2-butenyl 4-diphosphate + H2O + 2 Oxidized ferredoxin (R08689, EC 1.17.7.1). Catalysed by (E)-4-hydroxy-3-methylbut-2-enyl-diphosphate synthase: ispG (CDIF630_02359). Alternatively: 1-Hydroxy-2-methyl-2-butenyl 4-diphosphate + H2O + Oxidized flavodoxin <=> 2-C-Methyl-D-erythritol 2,4-cyclodiphosphate + Reduced flavodoxin (R10859, EC 1.17.7.3). Catalysed by (E)-4-hydroxy-3-methylbut-2-enyl-diphosphate synthase: ispG.
7. 1-Hydroxy-2-methyl-2-butenyl 4-diphosphate => Isopentenyl diphosphate. 1-Hydroxy-2-methyl-2-butenyl 4-diphosphate + 2 Reduced ferredoxin + 2 H+ <=> Isopentenyl diphosphate + 2 Oxidized ferredoxin + H2O (R05884, EC 1.17.7.4). Catalysed by 4-hydroxy-3-methylbut-2-en-1-yl diphosphate reductase: ispH (CDIF630_02018).
8. Isopentenyl diphosphate <=> Dimethylallyl diphosphate. Reaction R01123. No gene is listed for this step.

[C10-C20 isoprenoid biosynthesis, bacteria (module M00364, partly present)]
1. Dimethylallyl diphosphate + Isopentenyl diphosphate => Geranyl diphosphate. Dimethylallyl diphosphate + Isopentenyl diphosphate <=> Diphosphate + Geranyl diphosphate (R01658, EC 2.5.1.1). Catalysed by geranylgeranyl diphosphate synthase, type II: ispA (CDIF630_01354).
2. Geranyl diphosphate + Isopentenyl diphosphate => trans,trans-Farnesyl diphosphate. Geranyl diphosphate + Isopentenyl diphosphate <=> Diphosphate + trans,trans-Farnesyl diphosphate (R02003, EC 2.5.1.10). Catalysed by geranylgeranyl diphosphate synthase, type II: ispA.
3. trans,trans-Farnesyl diphosphate + Isopentenyl diphosphate => Geranylgeranyl diphosphate. trans,trans-Farnesyl diphosphate + Isopentenyl diphosphate <=> Diphosphate + Geranylgeranyl diphosphate (R02061, EC 2.5.1.29). Catalysed by geranylgeranyl diphosphate synthase, type II: ispA.

[Further reactions]
Acetyl-CoA <=> Acetoacetyl-CoA. 2 Acetyl-CoA <=> CoA + Acetoacetyl-CoA (R00238, EC 2.3.1.9). Catalysed by acetyl-CoA C-acetyltransferase: thlA1 (CDIF630_01199), thlA2 (CDIF630_02930), CDIF630_03255.
1-Hydroxy-2-methyl-2-butenyl 4-diphosphate => Dimethylallyl diphosphate. Dimethylallyl diphosphate + 2 Oxidized ferredoxin + H2O <=> 1-Hydroxy-2-methyl-2-butenyl 4-diphosphate + 2 Reduced ferredoxin + 2 H+ (R08210, EC 1.17.7.4). Catalysed by 4-hydroxy-3-methylbut-2-en-1-yl diphosphate reductase: ispH.
trans,trans-Farnesyl diphosphate => di-trans,poly-cis-Undecaprenyl diphosphate. trans,trans-Farnesyl diphosphate + 8 Isopentenyl diphosphate <=> di-trans,poly-cis-Undecaprenyl diphosphate + 8 Diphosphate (R06447, EC 2.5.1.31). Catalysed by undecaprenyl diphosphate synthase: uppS1 (CDIF630_02366), uppS2 (CDIF630_03025).
